Organism: Neisseria wadsworthii 9715. Proteins placed by automatic annotation (unreviewed entries).

Member: anhydro-N-acetylmuramic acid kinase (EC 2.7.1.170). Genes: anmK (HMPREF9370_0955, G4CPE5)
  1,6-anhydro-N-acetyl-beta-muramate + ATP + H2O = N-acetyl-D-muramate 6-phosphate + ADP + H(+) [RHEA:24952]
Member: UDP-N-acetylmuramate L-alanyl-gamma-D-glutamyl-meso-2,6-diaminoheptanedioate ligase (EC 6.3.2.45). Genes: mpl (HMPREF9370_1749, G4CRN9)
  UDP-N-acetyl-alpha-D-muramate + L-alanyl-gamma-D-glutamyl-meso-2,6-diaminopimelate + ATP = UDP-N-acetyl-alpha-D-muramoyl-L-alanyl-gamma-D-glutamyl-meso-2,6-diaminopimelate + ADP + phosphate + H(+) [RHEA:29563]
Other members. Genes: nagZ (HMPREF9370_1947, G4CS87)

Pathway: peptidoglycan recycling (cell wall biogenesis) in Neisseria wadsworthii 9715.
